RNA processing > pre-mRNA splicing > U2-type-intron-specific major spliceosome > U5 small nuclear ribonucleoprotein particle (snRNP) > protein factor (PRPF6/PRP1/STA1)
Helianthus annuus, MapMan bin assignment (PLAZA 5.0)

Identifier: 16.2.1.4.5
Parent bin: RNA processing > pre-mRNA splicing > U2-type-intron-specific major spliceosome > U5 small nuclear ribonucleoprotein particle (snRNP)

Genes assigned to this bin (4):
HanXRQChr01g0023131 HanXRQChr11g0343151 HanXRQChr14g0433631 HanXRQChr15g0484291
